Organism: Corynebacterium appendicis CIP 107643. Proteins placed by automatic annotation (unreviewed entries).

Member: glycine hydroxymethyltransferase (EC 2.1.2.1). Genes: glyA (SAMN05444817_11156, A0A1N7JV71)
  (6R)-5,10-methylene-5,6,7,8-tetrahydrofolate + glycine + H2O = (6S)-5,6,7,8-tetrahydrofolate + L-serine [RHEA:15481]
Member: methylenetetrahydrofolate reductase (NADH) (EC 1.5.1.54); methylenetetrahydrofolate reductase [NAD(P)H] (EC 1.5.1.20). Genes: SAMN05444817_101263 (A0A1N7IQ49)
  (6S)-5-methyl-5,6,7,8-tetrahydrofolate + NAD(+) = (6R)-5,10-methylene-5,6,7,8-tetrahydrofolate + NADH + H(+) [RHEA:19821]
Member: formate--tetrahydrofolate ligase (EC 6.3.4.3). Genes: fhs (SAMN05444817_102247, A0A1N7IWY5)
  (6S)-5,6,7,8-tetrahydrofolate + formate + ATP = (6R)-10-formyltetrahydrofolate + ADP + phosphate [RHEA:20221]
Member: methylenetetrahydrofolate dehydrogenase (NADP(+)) (EC 1.5.1.5); methenyltetrahydrofolate cyclohydrolase (EC 3.5.4.9). Genes: folD (SAMN05444817_105112, A0A1N7JBG2)
  (6R)-5,10-methylene-5,6,7,8-tetrahydrofolate + NADP(+) = (6R)-5,10-methenyltetrahydrofolate + NADPH [RHEA:22812]
  (6R)-5,10-methenyltetrahydrofolate + H2O = (6R)-10-formyltetrahydrofolate + H(+) [RHEA:23700]

Pathway: tetrahydrofolate interconversion (one-carbon metabolism) in Corynebacterium appendicis CIP 107643.
